Adenosylcobalamin biosynthesis in Kribbella voronezhensis

Class: Cofactor biosynthesis. Proteins placed by automatic annotation (unreviewed entries).

Sub-pathway: cob(II)yrinate a,c-diamide from precorrin-2 (aerobic route)
Step 9 of 10: hydrogenobyrinic acid a,c-diamide synthase (glutamine-hydrolyzing) (EC 6.3.5.9). Genes: cobB (EV138_0204, A0A4R7T4F1)
  hydrogenobyrinate + 2 L-glutamine + 2 ATP + 2 H2O = hydrogenobyrinate a,c-diamide + 2 L-glutamate + 2 ADP + 2 phosphate + 2 H(+) [RHEA:12544]

Sub-pathway: adenosylcobalamin from cob(II)yrinate a,c-diamide
Step 2 of 7: corrinoid adenosyltransferase (EC 2.5.1.17). Genes: EV138_7146 (A0A4R7SV74)
  2 cob(II)yrinate a,c diamide + reduced [electron-transfer flavoprotein] + 2 ATP = 2 adenosylcob(III)yrinate a,c-diamide + 2 triphosphate + oxidized [electron-transfer flavoprotein] + 3 H(+) [RHEA:11528]
  2 cob(II)alamin + reduced [electron-transfer flavoprotein] + 2 ATP = 2 adenosylcob(III)alamin + 2 triphosphate + oxidized [electron-transfer flavoprotein] + 3 H(+) [RHEA:28671]
Step 5 of 7: adenosylcobinamide-phosphate guanylyltransferase (EC 2.7.7.62); adenosylcobinamide kinase (EC 2.7.1.156). Genes: EV138_0652 (A0A4R7T5R4)
  adenosylcob(III)inamide phosphate + GTP + H(+) = adenosylcob(III)inamide-GDP + diphosphate [RHEA:22712]
  adenosylcob(III)inamide + GTP = adenosylcob(III)inamide phosphate + GDP + H(+) [RHEA:15765]
  adenosylcob(III)inamide + ATP = adenosylcob(III)inamide phosphate + ADP + H(+) [RHEA:15769]
Step 7 of 7: adenosylcobinamide-GDP ribazoletransferase (EC 2.7.8.26). Genes: cobS (EV138_0653, A0A4R7T619)
  alpha-ribazole + adenosylcob(III)inamide-GDP = adenosylcob(III)alamin + GMP + H(+) [RHEA:16049]
  alpha-ribazole 5'-phosphate + adenosylcob(III)inamide-GDP = adenosylcob(III)alamin 5'-phosphate + GMP + H(+) [RHEA:23560]

Not placed at a step:
Other members. Genes: EV138_7093 (A0A4R7STS2), EV138_7094 (A0A4R7SUI8), cobQ (EV138_6613, A0A4R7SXP7), cobD (EV138_0211, A0A4R7T6J6), EV138_5495 (A0A4R7THR4), EV138_5494 (A0A4R7THS6), EV138_5496 (A0A4V3FKX9)
